A KEGG organism pathway
Organism: Dermacentor silvarum (Eukaryotes > Animals > other Arthropods > Chelicerates)
Derived from the reference map by orthology, which does not show that the pathway is active here.

Genes:
- Ide (119457502): insulin-degrading enzyme-like [K01408; EC 3.4.24.56]
- Lerp (119461963): LOW QUALITY PROTEIN: cation-independent mannose-6-phosphate receptor-like [K06564]

Name of this pathway: Virion - Herpesvirus - Dermacentor silvarum
KEGG pathway dsv03266
Class: Genetic Information Processing > Information processing in viruses
